Organism: Oryza sativa ssp. indica
Source: MapMan bin assignment (PLAZA 5.0)

Genes assigned to this bin (3):
- OsR498G0100058700.01
- OsR498G0101778600.01
- OsR498G0511312900.01

MapMan bin: Lipid metabolism > glycerolipid biosynthesis > phosphatidylserine > base-exchange pathway > base-exchange-type phosphatidylserine synthase
Identifier: 5.2.6.1.1
Parent bin: Lipid metabolism > glycerolipid biosynthesis > phosphatidylserine > base-exchange pathway
